One subsystem of EMBL GEMs Acinetobacter brisouii CIP 110357, a genome-scale metabolic model of Acinetobacter brisouii CIP 110357: 11 reactions and 8 genes.
The model file names no subsystems; reactions are grouped by the subsystem or pathway that their identifiers have in BiGG, VMH, KEGG or MetaCyc, so a group may be only a fragment of its pathway.

1. Murein D,D-carboxypeptidase (murein5p3p) (periplasm), EC 3.4.16.4
   H2O + Two linked disacharide pentapeptide and tripeptide murein units (uncrosslinked, middle of chain) => D-Alanine + Two linked disacharide tetrapeptide and tripeptide murein units (uncrosslinked, middle of chain)  (periplasm)
   Genes: P255_RS08805 or dacC

2. Murein L,D-carboxypeptidase (murein4p3p) (periplasm), EC 3.4.17.13
   H2O + Two linked disacharide tetrapeptide and tripeptide murein units (uncrosslinked, middle of chain) => D-Alanine + Two linked disacharide tripeptide murein units (uncrosslinked, middle of chain)  (periplasm)

3. Murein polymerizing transglycosylase
   2 Undecaprenyl-diphospho-N-acetylmuramoyl-(N-acetylglucosamine)-L-ala-D-glu-meso-2,6-diaminopimeloyl-D-ala-D-ala [cytosol] => 2 H+ [cytosol] + 2 Undecaprenyl diphosphate [cytosol] + Two linked disacharide pentapeptide murein units (uncrosslinked, middle of chain) [periplasm]
   Genes: P255_RS00735 or mrcB or (P255_RS00735 and murJ) or (murJ and mrcB)

4. Murein crosslinking transpeptidase 1A:(A2pm->D-ala) (periplasm)
   Two linked disacharide pentapeptide murein units (uncrosslinked, middle of chain) => D-Alanine + Two disacharide linked murein units, pentapeptide crosslinked tetrapeptide (A2pm->D-ala) (middle of chain)  (periplasm)
   Genes: ftsI or P255_RS00735 or mrdA or mrcB

5. Murein D,D-carboxypeptidase (murein5px4p) (periplasm), EC 3.4.16.4
   H2O + Two disacharide linked murein units, pentapeptide crosslinked tetrapeptide (A2pm->D-ala) (middle of chain) => D-Alanine + Two disacharide linked murein units, tetrapeptide corsslinked tetrapeptide (A2pm->D-ala) (middle of chain)  (periplasm)
   Genes: P255_RS08805 or dacC

6. Murein crosslinking transpeptidase 1B:(A2pm->A2pm) (periplasm)
   Two linked disacharide pentapeptide murein units (uncrosslinked, middle of chain) => D-Alanyl-D-alanine + Two disacharide linked murein units, pentapeptide corsslinked tripeptide (A2pm->A2pm) (middle of chain)  (periplasm)
   Genes: P255_RS00735 or mrcB

7. Murein D,D-carboxypeptidase (murein5p5p) (periplasm), EC 3.4.16.4
   H2O + Two linked disacharide pentapeptide murein units (uncrosslinked, middle of chain) => D-Alanine + Two linked disacharide pentapeptide and tetrapeptide murein units (uncrosslinked, middle of chain)  (periplasm)
   Genes: P255_RS08805 or dacC

8. Murein D,D-carboxypeptidase (murein5p4p) (periplasm), EC 3.4.16.4
   H2O + Two linked disacharide pentapeptide and tetrapeptide murein units (uncrosslinked, middle of chain) => D-Alanine + Two linked disacharide tetrapeptide murein units (uncrosslinked, middle of chain)  (periplasm)
   Genes: P255_RS08805 or dacC

9. Murein polymerizing transglycosylase 2 (three linked units)
   Undecaprenyl-diphospho-N-acetylmuramoyl-(N-acetylglucosamine)-L-ala-D-glu-meso-2,6-diaminopimeloyl-D-ala-D-ala [cytosol] + Two linked disacharide pentapeptide murein units (uncrosslinked, middle of chain) [periplasm] => H+ [cytosol] + Undecaprenyl diphosphate [cytosol] + Three linked disacharide pentapeptide murein units (uncrosslinked, middle of chain) [periplasm]
   Genes: P255_RS00735 or mtgA or mrcB or (P255_RS00735 and murJ) or (murJ and mrcB)

10. Murein crosslinking transpeptidase 1A:(A2pm->D-ala) (periplasm)
   Three linked disacharide pentapeptide murein units (uncrosslinked, middle of chain) => 2 D-Alanine + Three disacharide linked murein units (pentapeptide crosslinked tetrapeptide (A2pm->D-ala) tetrapeptide corsslinked tetrapeptide (A2pm->D-ala)) (middle of chain)  (periplasm)
   Genes: ftsI or P255_RS00735 or mrdA or mrcB

11. Murein D,D-carboxypeptidase (murein5px4px4p) (periplasm), EC 3.4.16.4
   H2O + Three disacharide linked murein units (pentapeptide crosslinked tetrapeptide (A2pm->D-ala) tetrapeptide corsslinked tetrapeptide (A2pm->D-ala)) (middle of chain) => D-Alanine + Three disacharide linked murein units (tetrapeptide crosslinked tetrapeptide (A2pm->D-ala) & tetrapeptide corsslinked tetrapeptide (A2pm->D-ala)) (middle of chain)  (periplasm)
   Genes: P255_RS08805 or dacC

Subsystem: Murein Biosynthesis